A KEGG organism pathway
Organism: Microbacterium aurum (Prokaryotes > Bacteria > Actinomycetota > Microbacterium)
The steps and any description are KEGG's general ones. This genome's genes are matched to them by orthology.

Reaction sequence 1 (genes listed for only part of it):
1. 5-Phospho-alpha-D-ribose 1-diphosphate + L-Glutamine => 5-Phosphoribosylamine. 5-Phosphoribosylamine + Diphosphate + L-Glutamate <=> L-Glutamine + 5-Phospho-alpha-D-ribose 1-diphosphate + H2O (R01072, EC 2.4.2.14). Catalysed by amidophosphoribosyltransferase: BOH66_15755.
2. 5-Phosphoribosylamine => 5'-Phosphoribosylglycinamide. ATP + 5-Phosphoribosylamine + Glycine <=> ADP + Orthophosphate + 5'-Phosphoribosylglycinamide (R04144, EC 6.3.4.13). Catalysed by phosphoribosylamine---glycine ligase: BOH66_00810.
3. 5'-Phosphoribosylglycinamide => 5'-Phosphoribosyl-N-formylglycinamide. 10-Formyltetrahydrofolate + 5'-Phosphoribosylglycinamide <=> Tetrahydrofolate + 5'-Phosphoribosyl-N-formylglycinamide (R04325, EC 2.1.2.2). Catalysed by phosphoribosylglycinamide formyltransferase 1: BOH66_13520.
4. 5'-Phosphoribosyl-N-formylglycinamide => 2-(Formamido)-N1-(5'-phosphoribosyl)acetamidine. ATP + 5'-Phosphoribosyl-N-formylglycinamide + L-Glutamine + H2O <=> ADP + Orthophosphate + 2-(Formamido)-N1-(5'-phosphoribosyl)acetamidine + L-Glutamate (R04463, EC 6.3.5.3). Catalysed by phosphoribosylformylglycinamidine synthase subunit PurS: BOH66_00735; phosphoribosylformylglycinamidine synthase subunit PurQ / glutaminase: BOH66_00730; phosphoribosylformylglycinamidine synthase subunit PurL: BOH66_15835.
5. 2-(Formamido)-N1-(5'-phosphoribosyl)acetamidine => Aminoimidazole ribotide. ATP + 2-(Formamido)-N1-(5'-phosphoribosyl)acetamidine <=> ADP + Orthophosphate + Aminoimidazole ribotide (R04208, EC 6.3.3.1). Catalysed by phosphoribosylformylglycinamidine cyclo-ligase: BOH66_15760.
6. Aminoimidazole ribotide => 5-Carboxyamino-1-(5-phospho-D-ribosyl)imidazole. ATP + Aminoimidazole ribotide + HCO3- <=> ADP + Orthophosphate + 5-Carboxyamino-1-(5-phospho-D-ribosyl)imidazole (R07404, EC 6.3.4.18). Catalysed by 5-(carboxyamino)imidazole ribonucleotide synthase: BOH66_12975.
7. 5-Carboxyamino-1-(5-phospho-D-ribosyl)imidazole <=> 1-(5-Phospho-D-ribosyl)-5-amino-4-imidazolecarboxylate (R07405, EC 5.4.99.18). Catalysed by 5-(carboxyamino)imidazole ribonucleotide mutase: BOH66_12970.
8. 1-(5-Phospho-D-ribosyl)-5-amino-4-imidazolecarboxylate <=> 1-(5'-Phosphoribosyl)-5-amino-4-(N-succinocarboxamide)-imidazole. Reaction R04591. No gene is listed for this step.
9. 1-(5'-Phosphoribosyl)-5-amino-4-(N-succinocarboxamide)-imidazole <=> 1-(5'-Phosphoribosyl)-5-amino-4-imidazolecarboxamide. 1-(5'-Phosphoribosyl)-5-amino-4-(N-succinocarboxamide)-imidazole <=> Fumarate + 1-(5'-Phosphoribosyl)-5-amino-4-imidazolecarboxamide (R04559, EC 4.3.2.2). Catalysed by adenylosuccinate lyase: BOH66_00840.
10. 1-(5'-Phosphoribosyl)-5-amino-4-imidazolecarboxamide => 1-(5'-Phosphoribosyl)-5-formamido-4-imidazolecarboxamide. 10-Formyltetrahydrofolate + 1-(5'-Phosphoribosyl)-5-amino-4-imidazolecarboxamide <=> Tetrahydrofolate + 1-(5'-Phosphoribosyl)-5-formamido-4-imidazolecarboxamide (R04560, EC 2.1.2.3). Catalysed by phosphoribosylaminoimidazolecarboxamide formyltransferase / IMP cyclohydrolase: BOH66_13515.
11. 1-(5'-Phosphoribosyl)-5-formamido-4-imidazolecarboxamide <=> IMP. IMP + H2O <=> 1-(5'-Phosphoribosyl)-5-formamido-4-imidazolecarboxamide (R01127, EC 3.5.4.10). Catalysed by phosphoribosylaminoimidazolecarboxamide formyltransferase / IMP cyclohydrolase: BOH66_13515.

Reaction sequence 2:
1. IMP => Xanthosine 5'-phosphate. IMP + NAD+ + H2O <=> Xanthosine 5'-phosphate + NADH + H+ (R01130, EC 1.1.1.205). Catalysed by IMP dehydrogenase: BOH66_13680, BOH66_13695.
2. Xanthosine 5'-phosphate => GMP. ATP + Xanthosine 5'-phosphate + Ammonia <=> AMP + Diphosphate + GMP (R01230, EC 6.3.5.2). Catalysed by GMP synthase (glutamine-hydrolysing): BOH66_11190, BOH66_14570, BOH66_13665. Alternatively: ATP + Xanthosine 5'-phosphate + L-Glutamine + H2O <=> AMP + Diphosphate + GMP + L-Glutamate (R01231, EC 6.3.5.2). Catalysed by GMP synthase (glutamine-hydrolysing): BOH66_11190, BOH66_14570, BOH66_13665.
3. GMP <=> GDP. ATP + GMP <=> ADP + GDP (R00332, EC 2.7.4.8). Catalysed by guanylate kinase: BOH66_10165.
4. GDP <=> GTP. ATP + GDP <=> ADP + GTP (R00330, EC 2.7.4.6). Catalysed by nucleoside-diphosphate kinase: BOH66_09265.

Reaction sequence 3:
1. IMP => N6-(1,2-Dicarboxyethyl)-AMP. GTP + IMP + L-Aspartate <=> GDP + Orthophosphate + N6-(1,2-Dicarboxyethyl)-AMP (R01135, EC 6.3.4.4). Catalysed by adenylosuccinate synthase: BOH66_15895.
2. N6-(1,2-Dicarboxyethyl)-AMP => AMP. N6-(1,2-Dicarboxyethyl)-AMP <=> Fumarate + AMP (R01083, EC 4.3.2.2). Catalysed by adenylosuccinate lyase: BOH66_00840.
3. AMP <=> ADP. ATP + AMP <=> 2 ADP (R00127, EC 2.7.4.3). Catalysed by adenylate kinase: BOH66_14130.
4. ADP <=> ATP. ATP + NDP <=> ADP + Nucleoside triphosphate (R00331, EC 2.7.4.6). Catalysed by nucleoside-diphosphate kinase: BOH66_09265.

Reaction sequence 4:
1. ADP => dADP. dADP + Thioredoxin disulfide + H2O <=> Thioredoxin + ADP (R02017, EC 1.17.4.1). Catalysed by ribonucleoside-diphosphate reductase alpha chain: BOH66_06195; ribonucleoside-diphosphate reductase beta chain: BOH66_06200.
2. dADP <=> dATP. ATP + dADP <=> ADP + dATP (R01137, EC 2.7.4.6). Catalysed by nucleoside-diphosphate kinase: BOH66_09265.
3. New starting compound: GDP => dGDP. dGDP + Thioredoxin disulfide + H2O <=> GDP + Thioredoxin (R02019, EC 1.17.4.1). Catalysed by ribonucleoside-diphosphate reductase alpha chain: BOH66_06195; ribonucleoside-diphosphate reductase beta chain: BOH66_06200.
4. dGDP <=> dGTP. ATP + dGDP <=> ADP + dGTP (R01857, EC 2.7.4.6). Catalysed by nucleoside-diphosphate kinase: BOH66_09265.
5. New starting compound: CDP => dCDP. dCDP + Thioredoxin disulfide + H2O <=> Thioredoxin + CDP (R02024, EC 1.17.4.1). Catalysed by ribonucleoside-diphosphate reductase alpha chain: BOH66_06195; ribonucleoside-diphosphate reductase beta chain: BOH66_06200.
6. dCDP => dCTP. ATP + dCDP <=> ADP + dCTP (R02326, EC 2.7.4.6). Catalysed by nucleoside-diphosphate kinase: BOH66_09265.
7. New starting compound: UDP => dUDP. dUDP + Thioredoxin disulfide + H2O <=> Thioredoxin + UDP (R02018, EC 1.17.4.1). Catalysed by ribonucleoside-diphosphate reductase alpha chain: BOH66_06195; ribonucleoside-diphosphate reductase beta chain: BOH66_06200.
8. dUDP => dUTP. ATP + dUDP <=> ADP + dUTP (R02331, EC 2.7.4.6). Catalysed by nucleoside-diphosphate kinase: BOH66_09265.

Reaction sequence 5 (genes listed for only part of it):
1. Xanthine => Urate. Reaction R02103 or R02107. No gene is listed for this step.
2. Urate => 5-Hydroxyisourate. Urate + NADH + H+ + Oxygen <=> 5-Hydroxyisourate + NAD+ + H2O (R09514, EC 1.14.13.113). Catalysed by FAD-dependent urate hydroxylase: BOH66_00630.
3. 5-Hydroxyisourate => 5-Hydroxy-2-oxo-4-ureido-2,5-dihydro-1H-imidazole-5-carboxylate. 5-Hydroxyisourate + H2O <=> 5-Hydroxy-2-oxo-4-ureido-2,5-dihydro-1H-imidazole-5-carboxylate (R06601, EC 3.5.2.17). Catalysed by 5-hydroxyisourate hydrolase: BOH66_00635.
4. 5-Hydroxy-2-oxo-4-ureido-2,5-dihydro-1H-imidazole-5-carboxylate => (S)-Allantoin. 5-Hydroxy-2-oxo-4-ureido-2,5-dihydro-1H-imidazole-5-carboxylate <=> (S)-Allantoin + CO2 (R06604, EC 4.1.1.97). Catalysed by 2-oxo-4-hydroxy-4-carboxy-5-ureidoimidazoline decarboxylase: BOH66_00640.
5. (S)-Allantoin <=> Allantoate. (S)-Allantoin + H2O <=> Allantoate (R02425, EC 3.5.2.5). Catalysed by allantoinase: BOH66_00665.
6. Allantoate <=> Urea. Reaction R02422. No gene is listed for this step.

Reaction sequence 6 (genes listed for only part of it):
1. AMP => IMP. Reaction R00181. No gene is listed for this step.
2. IMP => Inosine. IMP + H2O <=> Inosine + Orthophosphate (R01126, EC 3.1.3.5). Catalysed by 5'-nucleotidase: BOH66_09390, BOH66_16170, BOH66_02010; 5'-nucleotidase: BOH66_01565.
3. From the substrate of step 1: AMP => Adenosine. AMP + H2O <=> Adenosine + Orthophosphate (R00183, EC 3.1.3.5). Catalysed by 5'-nucleotidase: BOH66_09390, BOH66_16170, BOH66_02010; 5'-nucleotidase: BOH66_01565.
4. Adenosine => Inosine. Adenosine + H2O <=> Inosine + Ammonia (R01560, EC 3.5.4.4). Catalysed by adenosine deaminase: BOH66_13110.
5. Inosine <=> Hypoxanthine. Inosine + Orthophosphate <=> Hypoxanthine + alpha-D-Ribose 1-phosphate (R01863, EC 2.4.2.1). Catalysed by purine-nucleoside phosphorylase: BOH66_13035.
6. Hypoxanthine => Xanthine. Reaction R01768 or R01769. No gene is listed for this step.
7. Xanthine => Urate. Reaction R02103 or R02107. No gene is listed for this step.

Reaction sequence 7 (genes listed for only part of it):
1. GMP => Guanosine. GMP + H2O <=> Guanosine + Orthophosphate (R01227, EC 3.1.3.5). Catalysed by 5'-nucleotidase: BOH66_09390, BOH66_16170, BOH66_02010; 5'-nucleotidase: BOH66_01565.
2. Guanosine <=> Guanine. Guanosine + Orthophosphate <=> Guanine + alpha-D-Ribose 1-phosphate (R02147, EC 2.4.2.1). Catalysed by purine-nucleoside phosphorylase: BOH66_13035.
3. Guanine => Xanthine. Reaction R01676. No gene is listed for this step.
4. Xanthine => Urate. Reaction R02103 or R02107. No gene is listed for this step.

Further reactions:
D-Ribose 5-phosphate => 5-Phospho-alpha-D-ribose 1-diphosphate. ATP + D-Ribose 5-phosphate <=> AMP + 5-Phospho-alpha-D-ribose 1-diphosphate (R01049, EC 2.7.6.1). Catalysed by ribose-phosphate pyrophosphokinase: BOH66_06825.
1-(5'-Phosphoribosyl)-5-amino-4-imidazolecarboxamide <=> 5-Amino-4-imidazolecarboxyamide. 1-(5'-Phosphoribosyl)-5-amino-4-imidazolecarboxamide + Diphosphate <=> 5-Amino-4-imidazolecarboxyamide + 5-Phospho-alpha-D-ribose 1-diphosphate (R04378, EC 2.4.2.7). Catalysed by adenine phosphoribosyltransferase: BOH66_00565, BOH66_00620.
Hypoxanthine => IMP. IMP + Diphosphate <=> Hypoxanthine + 5-Phospho-alpha-D-ribose 1-diphosphate (R01132, EC 2.4.2.8). Catalysed by hypoxanthine phosphoribosyltransferase: BOH66_15200.
Adenine <=> Deoxyadenosine. Deoxyadenosine + Orthophosphate <=> Adenine + 2-Deoxy-D-ribose 1-phosphate (R02557, EC 2.4.2.1). Catalysed by purine-nucleoside phosphorylase: BOH66_13035.
dAMP <=> dADP. ATP + dAMP <=> ADP + dADP (R01547, EC 2.7.4.3). Catalysed by adenylate kinase: BOH66_14130.
dAMP <=> Deoxyadenosine. dAMP + H2O <=> Deoxyadenosine + Orthophosphate (R02088, EC 3.1.3.5). Catalysed by 5'-nucleotidase: BOH66_09390, BOH66_16170, BOH66_02010; 5'-nucleotidase: BOH66_01565.
Deoxyadenosine => Deoxyinosine. Deoxyadenosine + H2O <=> Deoxyinosine + Ammonia (R02556, EC 3.5.4.4). Catalysed by adenosine deaminase: BOH66_13110.
Deoxyinosine <=> Hypoxanthine. Deoxyinosine + Orthophosphate <=> Hypoxanthine + 2-Deoxy-D-ribose 1-phosphate (R02748, EC 2.4.2.1). Catalysed by purine-nucleoside phosphorylase: BOH66_13035.
AMP <=> Adenine. AMP + Diphosphate <=> Adenine + 5-Phospho-alpha-D-ribose 1-diphosphate (R00190, EC 2.4.2.7). Catalysed by adenine phosphoribosyltransferase: BOH66_00565, BOH66_00620.
Adenosine <=> Adenine. Adenosine + Orthophosphate <=> Adenine + alpha-D-Ribose 1-phosphate (R01561, EC 2.4.2.1). Catalysed by purine-nucleoside phosphorylase: BOH66_13035.
Xanthine => Xanthosine 5'-phosphate. Xanthosine 5'-phosphate + Diphosphate <=> Xanthine + 5-Phospho-alpha-D-ribose 1-diphosphate (R02142, EC 2.4.2.8). Catalysed by hypoxanthine phosphoribosyltransferase: BOH66_15200.
Xanthosine 5'-phosphate => Xanthosine. Xanthosine 5'-phosphate + H2O <=> Xanthosine + Orthophosphate (R02719, EC 3.1.3.5). Catalysed by 5'-nucleotidase: BOH66_09390, BOH66_16170, BOH66_02010; 5'-nucleotidase: BOH66_01565.
Xanthosine <=> Xanthine. Xanthosine + Orthophosphate <=> Xanthine + alpha-D-Ribose 1-phosphate (R02297, EC 2.4.2.1). Catalysed by purine-nucleoside phosphorylase: BOH66_13035.
Allantoate => (S)-Ureidoglycine. Allantoate + H2O <=> (S)-Ureidoglycine + Ammonia + CO2 (R02423, EC 3.5.3.9). Catalysed by allantoate deiminase: BOH66_00685.
(S)-Ureidoglycolate <=> Urea + Glyoxylate. (S)-Ureidoglycolate <=> Glyoxylate + Urea (R00776, EC 4.3.2.3). Catalysed by ureidoglycolate lyase: BOH66_11975.
(S)-Ureidoglycine => Glycine + Oxalureate. (S)-Ureidoglycine + Glyoxylate <=> Glycine + Oxalureate (R10908, EC 2.6.1.112). Catalysed by (S)-ureidoglycine---glyoxylate transaminase: BOH66_00680.
ADP => P1,P4-Bis(5'-adenosyl)tetraphosphate. ADP + ATP <=> Orthophosphate + P1,P4-Bis(5'-adenosyl)tetraphosphate (R00126, EC 2.7.7.53). Catalysed by ATP adenylyltransferase: BOH66_09935.
3',5'-Cyclic AMP => AMP. 3',5'-Cyclic AMP + H2O <=> AMP (R00191, EC 3.1.4.53). Catalysed by 3',5'-cyclic-AMP phosphodiesterase: BOH66_06770, BOH66_11990.
ATP => dATP. ATP + Formate <=> dATP + CO2 + H2O (R11634, EC 1.1.98.6). Catalysed by ribonucleoside-triphosphate reductase (formate): BOH66_11435.
GMP => IMP. IMP + Ammonia + NADP+ <=> GMP + NADPH + H+ (R01134, EC 1.7.1.7). Catalysed by GMP reductase: BOH66_12605.
Guanine => GMP. GMP + Diphosphate <=> Guanine + 5-Phospho-alpha-D-ribose 1-diphosphate (R01229, EC 2.4.2.8). Catalysed by hypoxanthine phosphoribosyltransferase: BOH66_15200.
dGTP => dGMP. dGTP + H2O <=> dGMP + Diphosphate (R01855, EC 3.6.1.-). Catalysed by XTP/dITP diphosphohydrolase: BOH66_07715.
dGMP <=> Deoxyguanosine. dGMP + H2O <=> Deoxyguanosine + Orthophosphate (R01968, EC 3.1.3.5). Catalysed by 5'-nucleotidase: BOH66_09390, BOH66_16170, BOH66_02010; 5'-nucleotidase: BOH66_01565.
dGMP <=> dGDP. ATP + dGMP <=> ADP + dGDP (R02090, EC 2.7.4.8). Catalysed by guanylate kinase: BOH66_10165.
N6-Succino-2-amino-2'-deoxyadenylate => dZMP. N6-Succino-2-amino-2'-deoxyadenylate <=> dZMP + Fumarate (R12851, EC 4.3.2.2). Catalysed by adenylosuccinate lyase: BOH66_00840.
dZMP => dZDP. dZMP + ATP <=> dZDP + ADP (R12852, EC 2.7.4.8). Catalysed by guanylate kinase: BOH66_10165.
dZDP => dZTP. dZDP + ATP <=> dZTP + ADP (R12853, EC 2.7.4.6). Catalysed by nucleoside-diphosphate kinase: BOH66_09265.
Deoxyguanosine <=> Guanine. Deoxyguanosine + Orthophosphate <=> Guanine + 2-Deoxy-D-ribose 1-phosphate (R01969, EC 2.4.2.1). Catalysed by purine-nucleoside phosphorylase: BOH66_13035.
dGTP => Deoxyguanosine. dGTP + H2O <=> Deoxyguanosine + Triphosphate (R01856, EC 3.1.5.1). Catalysed by dGTPase: BOH66_09500.
GTP => Guanosine 3'-diphosphate 5'-triphosphate. ATP + GTP <=> AMP + Guanosine 3'-diphosphate 5'-triphosphate (R00429, EC 2.7.6.5). Catalysed by GTP diphosphokinase / guanosine-3',5'-bis(diphosphate) 3'-diphosphatase: BOH66_10000; GTP pyrophosphokinase: BOH66_03600.
Guanosine 3'-diphosphate 5'-triphosphate <=> Guanosine 3',5'-bis(diphosphate). Guanosine 3'-diphosphate 5'-triphosphate + H2O <=> Guanosine 3',5'-bis(diphosphate) + Orthophosphate (R03409, EC 3.6.1.11, 3.6.1.40). Catalysed by exopolyphosphatase / guanosine-5'-triphosphate,3'-diphosphate pyrophosphatase: BOH66_13915.
Guanosine 3',5'-bis(diphosphate) <=> GDP. Guanosine 3',5'-bis(diphosphate) + H2O <=> GDP + Diphosphate (R00336, EC 3.1.7.2). Catalysed by GTP diphosphokinase / guanosine-3',5'-bis(diphosphate) 3'-diphosphatase: BOH66_10000.
GTP => dGTP. GTP + Formate <=> dGTP + CO2 + H2O (R11633, EC 1.1.98.6). Catalysed by ribonucleoside-triphosphate reductase (formate): BOH66_11435.
IDP <=> ITP. ATP + IDP <=> ADP + ITP (R00722, EC 2.7.4.6). Catalysed by nucleoside-diphosphate kinase: BOH66_09265.
ITP => IMP. ITP + H2O <=> IMP + Diphosphate (R00720, EC 3.6.1.66). Catalysed by XTP/dITP diphosphohydrolase: BOH66_07715.
alpha-D-Ribose 1-phosphate <=> D-Ribose 5-phosphate (R01057, EC 5.4.2.2). Catalysed by phosphoglucomutase: BOH66_02370.
XTP => Xanthosine 5'-phosphate. XTP + H2O <=> Xanthosine 5'-phosphate + Diphosphate (R02720, EC 3.6.1.66). Catalysed by XTP/dITP diphosphohydrolase: BOH66_07715.
dIDP <=> dITP. ATP + dIDP <=> ADP + dITP (R03530, EC 2.7.4.6). Catalysed by nucleoside-diphosphate kinase: BOH66_09265.
dITP => 2'-Deoxyinosine 5'-phosphate. dITP + H2O <=> 2'-Deoxyinosine 5'-phosphate + Diphosphate (R03531, EC 3.6.1.66). Catalysed by XTP/dITP diphosphohydrolase: BOH66_07715.
Sulfate => Adenylyl sulfate. ATP + Sulfate <=> Diphosphate + Adenylyl sulfate (R00529, EC 2.7.7.4). Catalysed by sulfate adenylyltransferase subunit 1: BOH66_05390; sulfate adenylyltransferase subunit 2: BOH66_05395.
Adenylyl sulfate => P1,P4-Bis(5'-adenosyl)tetraphosphate. Adenylyl sulfate + ATP <=> Sulfate + P1,P4-Bis(5'-adenosyl)tetraphosphate (R01618, EC 2.7.7.53). Catalysed by ATP adenylyltransferase: BOH66_09935.

Other genes on the map:
BOH66_00780: phosphoribosylaminoimidazolesuccinocarboxamide synthase

This pathway is Purine metabolism - Microbacterium aurum.
KEGG pathway maur00230
Class: Metabolism > Nucleotide metabolism

Modules complete in this genome:
De novo purine biosynthesis, PRPP + glutamine => IMP (M00048)
Adenine ribonucleotide biosynthesis, IMP => ADP,ATP (M00049)
Guanine ribonucleotide biosynthesis, IMP => GDP,GTP (M00050)
Deoxyribonucleotide biosynthesis, ADP/GDP/CDP/UDP => dATP/dGTP/dCTP/dUTP (M00053)
PRPP biosynthesis, ribose-5P => PRPP (M00005)
